Phenylacetate degradation in Streptomyces rubellomurinus

Class: Aromatic compound metabolism. Proteins placed by automatic annotation (unreviewed entries).

Member: phenylacetate--CoA ligase (EC 6.2.1.30). Genes: VM95_00755 (A0A0F2TKL3)
  2-phenylacetate + ATP + CoA = phenylacetyl-CoA + AMP + diphosphate [RHEA:20956]
